AGORA2 Aeromonas caviae FDAARGOS 75: Fructose and mannose metabolism
Organism: Aeromonas caviae FDAARGOS 75
4 reactions and 4 genes.

1. D-Fructose 1-Phosphate D-Glyceraldehyde-3-Phosphate-Lyase (FBA2), EC 4.1.2.13
   D-Fructose 1-phosphate ⇌ Dihydroxyacetone phosphate + D-Glyceraldehyde  (cytosol)
   Genes: Aeromonas_caviae_FDAARGOS_75__.RAST.CDS.150
   Rhea 30854; KEGG R02568; MetaNetX MNXR99460

2. Hexokinase (D-Fructose:ATP) (HEX7), EC 2.7.1.1, 2.7.1.4
   ATP + D-Fructose → ADP + D-Fructose 6-phosphate + H+  (cytosol)
   Genes: Aeromonas_caviae_FDAARGOS_75__.RAST.CDS.2168
   KEGG R00867; MetaNetX MNXR100614

3. mannitol-1-phosphate 5-dehydrogenase (M1PD), EC 1.1.1.17
   D-Mannitol 1-phosphate + NAD+ ⇌ D-Fructose 6-phosphate + H+ + NADH  (cytosol)
   Genes: Aeromonas_caviae_FDAARGOS_75__.RAST.CDS.1247
   MetaNetX MNXR83262

4. Alpha-galactosidase (EC 3.2.1.22) (MANA4)
   H2O + mannotriose (beta-1,4) ⇌ D-Galactose + Melibiose  (cytosol)
   Genes: Aeromonas_caviae_FDAARGOS_75__.RAST.CDS.3279
   MetaNetX MNXR79744

Genes: Aeromonas_caviae_FDAARGOS_75__.RAST.CDS.150, Aeromonas_caviae_FDAARGOS_75__.RAST.CDS.2168, Aeromonas_caviae_FDAARGOS_75__.RAST.CDS.1247, Aeromonas_caviae_FDAARGOS_75__.RAST.CDS.3279